Endochondral ossification with skeletal dysplasias
Organism: Bos taurus. WikiPathways WP4808.
This pathway was inferred from Homo sapiens pathway WP4808.gpml (WP4808_r141620) with a 95.0% conversion rate.
Classified as: brachydactyly type A1; chondrodysplasia Blomstrand type; metaphyseal dysplasia; regulatory pathway; metaphyseal dysplasia-maxillary hypoplasia-brachydacty syndrome; polydactyly; chondrocyte; spondylometaepiphyseal dysplasia, short limb-hand type; osteoclast; obsolete osteochondroclast; osteogenesis imperfecta; Greig cephalopolysyndactyly syndrome; achondroplasia; hypochondroplasia; spondyloepimetaphyseal dysplasia, Missouri type; osteoglophonic dysplasia; camptodactyly-tall stature-scoliosis-hearing loss syndrome; Jansen's metaphyseal chondrodysplasia; Eiken syndrome; Schmid metaphyseal chondrodysplasia; Crouzon syndrome-acanthosis nigricans syndrome; cleidocranial dysplasia; acrocapitofemoral dysplasia; Pallister-Hall syndrome; Pfeiffer syndrome; Muenke Syndrome

Taken from existing Endochondral Ossification pathway

Added diseases linked with a dotted arrow to GeneProduct nodes, dotted arrow indicates what diseases are caused by mutation in the respective genes.

Steps of the pathway:
- FGF18 -> FGFR3
- FGF18 -> VEGFA
- FGFR3 -> OMIM:100800 Achondroplasia; OMIM:612247 Crouzon syndrome with acanthosis nigricans; OMIM:616482 Achondroplasia, severe, with developmental delay and acanthosis nigricans; OMIM:187601 Thanatophoric dysplasia, type II; OMIM:187600 Thanatophoric dysplasia, type I; OMIM:602849 Muenke syndrome; OMIM:146000 Hypochondroplasia; OMIM:610474 Camptodactyly, tall stature, and hearing loss syndrome (dashed line)
- FGFR3 -> STAT1
- STAT1 -> Hypertrophy
- STAT1 -| Proliferation
- Hypertrophy -| COL2A1
- Hypertrophy -> IHH (dashed line)
- Hypertrophy -> COL10A1
- COL2A1 -> OMIM:151210 Platyspondylic lethal skeletal dysplasia, Torrance type; OMIM:183900 Spondyloepiphyseal dysplasia congenita; OMIM:609162 Czech dysplasia; OMIM:184250 Spondyloepimetaphyseal dysplasia, Strudwick type; OMIM:108300 Stickler syndrome, type I; OMIM:271700 Spondyloperipheral dysplasia; OMIM:200610 Achondrogenesis, type II; OMIM:608805 Avascular necrosis of femoral head, primary, 1; OMIM:156550 Kniest dysplasia (dashed line)
- COL2A1 -> Hypertrophy
- COL2A1 -> MMP13
- COL2A1 -> DDR2
- COL2A1 -> degradation (with (MMP13, MMP9))
- MMP13 -> OMIM:602111 Spondyloepimetaphyseal dysplasia, Missouri type; OMIM:250400 Metaphyseal dysplasia, Spahr type (dashed line)
- DDR2 -> OMIM:271665 Spondylometaepiphyseal dysplasia, short limb-hand type (dashed line)
- IHH -> Proliferation
- IHH <-> BMPs
- IHH -> OMIM:185900 Chromosome 2q35 duplication syndrome; OMIM:607778 Acrocapitofemoral dysplasia; OMIM:112500 Brachydactyly, type A1 (dashed line)
- IHH -> Osteoblastic differentiation
- IHH -> PTCH1
- IHH -> TGFB2
- BMPs -| FGF2
- FGF2 -| Proliferation
- FGF2 -| IHH
- FGF2 -| PTH1R
- PTH1R -| Hypertrophy
- PTH1R -> Proliferation
- PTH1R -> OMIM:600002 Eiken syndrome; OMIM:215045 Chondrodysplasia, Blomstrand type; OMIM:156400 Metaphyseal chondrodysplasia, Jansen type (dashed line)
- PTCH1 -| GLI3
- PTCH1 -> TGFB2
- GLI3 -> Hypertrophy (dashed line)
- GLI3 -| Proliferation
- GLI3 -| PTHLH (dashed line)
- GLI3 -> OMIM:174700 Polydactyly, Preaxial IV; OMIM:146510 Pallister-Hall syndrome; OMIM:175700 Greig cephalopolysyndactyly syndrome (dashed line)
- PTHLH -> SOX9
- PTHLH -> PTH1R
- PTHLH -> NKX3-2
- SOX9 -| Hypertrophy
- SOX9 -> Proliferation
- SOX9 -> COL2A1
- SOX9 -| RUNX2
- SOX9 -> SOX6
- SOX9 -> SOX5
- RUNX2 -> Hypertrophy
- RUNX2 -> IHH
- RUNX2 -> COL10A1
- RUNX2 -> OMIM:119600 Cleidocranial dysplasia; OMIM:156510 Metaphyseal dysplasia with maxillary hypoplasia with or without brachydactyly (dashed line)
- COL10A1 -> DDR2
- COL10A1 -> OMIM:156500 Metaphyseal chondrodysplasia, Schmid type (dashed line)
- SOX6 -| Full differentiation
- SOX5 -| Full differentiation
- NKX3-2 -| RUNX2
- TGFB2 -> PTHLH
- TGFB2 -| SCIN
- SCIN -> Hypertrophy
- VEGFA -> Vascular invasion
- GH1 -> GHR
- GHR -> IGF1
- IGF1 -> IGF1R
- IGF1R -> Hypertrophy (dashed line)
- IGF1R -> Proliferation
- FRZB -| WNT signaling canonical / non-canonical
- WNT signaling canonical / non-canonical is linked to Hypertrophy
- WNT signaling canonical / non-canonical is linked to Proliferation
- THRA -> IGF1
- THRA -> IGF1R
- THRA -> AKT1
- THRA -> STAT5
- TNAP -> Mineralization
- TNAP -> Hypertrophy
- RUNX2 -> OMIM:156510 Metaphyseal dysplasia with maxillary hypoplasia with Or without brachydactyly; OMIM:119600 Cleidocranial dysplasia (dashed line)
- RUNX2 -> VEGFA
- Carminerin (LOC617402) -| ENPP1
- Carminerin (LOC617402) -> Dying
- Carminerin (LOC617402) -> Hypertrophy
- ENPP1 -| Mineralization
- BMP6 is linked to Hypertrophy (Direction of effect unclear)
- BMP6 -> Proliferation (dashed line)
- IGF2 -> IGF1R
- KIF3A -| Hypertrophy
- IFT88 -> Hypertrophy
- Triiodothyronine -> THRA
- Triiodothyronine -> Dying
- THRA -> FGFR3
- THRA -> Hypertrophy
- Thyroid hormone -> THRA
- BMP7 -> Proliferation
- ACAN -> degradation (with (MMP13, MMP9), (ADAMTS5, ADAMTS1, ADAMTS4))
- Gs -> cAMP
- cAMP -> PRKACA
- PRKACA -> SOX9
- MMP9 -> OMIM:613073 Metaphyseal anadysplasia 2 (dashed line)
- Integrins is linked to COL2A1
- Integrins is linked to COL10A1
- PTH -> PTH1R
- PTH -| RUNX2
- Thyroid hormone -| PTH1R
- CHST11 -> TGFB1 (dashed line)
- TGFB1 -> Dying
- TGFB1 -| Hypertrophy
- TGFB1 -> PTHLH
- MEF2C -> COL10A1
- MEF2C -> RUNX2
- SERPINH1 -> OMIM:613848 Osteogenesis imperfecta, type X (dashed line)
- Oxygen -> RUNX2
- Oxygen -> HDAC4
- HDAC4 -| RUNX2
- HDAC4 -> OMIM:600430 Chromosome 2q37 deletion syndrome (dashed line)
- FGFR1 -> OMIM:615465 Hartsfield syndrome; OMIM:101600 Pfeiffer syndrome; OMIM:166250 Osteoglophonic dysplasia (dashed line)
- (RUNX3, RUNX2) -> Full differentiation
- CDKN1C -> OMIM:614732 Intrauterine growth retardation, metaphyseal dysplasia, adrenal hypoplasia congenita, and genital anomalies (dashed line)
- MGP -> OMIM:245150 Keutel syndrome (dashed line)

Also drawn, without a connecting line: CTSV; PLAT; PLAU

Gene products (62): ALPL, SPP1, FGFR3, MMP13, ACAN, BMPR1A, IHH, FGFR1, IGF2, BMP6, IGF1, SLC38A2, TGFB1, CAB39, MEF2C, COL2A1, ADAMTS5, RUNX3, PTH, FGF18, CALM1, SCIN, RUNX2, FGF2, SOX6, PTCH1, ENPP1, PRKACA, KIF3A, CHST11, CTSV, TGFB2, AKT1, GH1, GLI3, HMGCS1, VEGFA, MMP9, SERPINH1, BMP7, CDKN1C, SOX9, THRA, STAT1, ADAMTS1, GHR, PLAU, MGP, COL10A1, ADAMTS4, IGF1R, IFT88, DDR2, NKX3-2, LOC617402, FRZB, PLAT, HDAC4, PTHLH, PTH1R, SOX5, TIMP3

Small molecules: Oxygen, Triiodothyronine, Thyroid hormone, cAMP

Diagram labels: Cartilage; Chondrocyte proliferation; Chondrocyte (pre)hypertrophy; Chondrocyte death; Removal of extracellular matrix and invasion by bone cells; Bone; Removal of cartilage matrix; Cathepsins and calpains
Notes on components:
- SCIN: PMID: 17097081
- CTSV: Taken as homologue to mouse Cathepsin L (Ctsl)
- Carminerin (LOC617402): Taken as human homologue of mouse Cst10
- Carminerin (LOC617402): PMID: 13679380
References:
- Belluoccio D et al. (2008) A microarray approach for comparative expression profiling of the discrete maturation zones of mouse growth plate cartilage. Biochim Biophys Acta. PMID 18374667
- Randau TM et al. (2013) The effect of dexamethasone and triiodothyronine on terminal differentiation of primary bovine chondrocytes and chondrogenically differentiated mesenchymal stem cells. PLoS One. PMID 23977373
- Mackie EJ et al. (2008) Endochondral ossification: how cartilage is converted into bone in the developing skeleton. Int J Biochem Cell Biol. PMID 17659995